Lactobacillus futsaii JCM 17355 (Tjmoutinho/Lactobacillus): Fructose and mannose metabolism
Organism: Companilactobacillus futsaii
7 reactions and 9 genes.
The model file names no subsystems; reactions are grouped by the subsystem or pathway that their identifiers have in BiGG, VMH, KEGG or MetaCyc, so a group may be only a fragment of its pathway.

1. ATP:6-deoxy-L-galactose 1-phosphotransferase (rxn02262_c), EC 2.7.1.52
   ATP + L-Fucose <=> ADP + H+ + L-Fucose 1-phosphate  (cytosol)
   Genes: 1423818_._3_._peg_._1025

2. ATP:D-fructose 1-phosphotransferase (rxn00627_c), EC 2.7.1.3
   ATP + D-Fructose <=> ADP + H+ + D-fructose-1-phosphate  (cytosol)
   Genes: 1423818_._3_._peg_._6

3. ATP:D-fructose-1-phosphate 6-phosphotransferase (rxn01492_c), EC 2.7.1.56
   ATP + D-fructose-1-phosphate <=> ADP + H+ + D-fructose-1,6-bisphosphate  (cytosol)
   Genes: ((1423818_._3_._peg_._1953 or 1423818_._3_._peg_._671) and 1423818_._3_._peg_._1025) or 1423818_._3_._peg_._620

4. D-Fructose 1-phosphate D-glyceraldehyde-3-phosphate-lyase (rxn01870_c), EC 4.1.2.13
   D-fructose-1-phosphate <=> Glycerone-phosphate + D-Glyceraldehyde  (cytosol)
   Genes: 1423818_._3_._peg_._2119

5. L-Rhamnulose-1-phosphate lactaldehyde-lyase (rxn01621_c), EC 4.1.2.19
   L-Rhamnulose 1-phosphate <=> Glycerone-phosphate + L-Lactaldehyde  (cytosol)
   Genes: 1423818_._3_._peg_._1498

6. ATP:D-glyceraldehyde 3-phosphotransferase (rxn00780_c), EC 2.7.1.28
   ATP + D-Glyceraldehyde <=> ADP + H+ + Glyceraldehyde3-phosphate  (cytosol)
   Genes: 1423818_._3_._peg_._485

7. D-Mannose 6-phosphate 1,6-phosphomutase (rxn01329_c), EC 5.4.2.8
   D-mannose-6-phosphate <=> D-Mannose1-phosphate  (cytosol)
   Genes: 1423818_._3_._peg_._286